Peptidoglycan biosynthesis in Pedobacter africanus

Class: Cell wall biogenesis. Proteins placed by automatic annotation (unreviewed entries).

Member: D-alanine--D-alanine ligase (EC 6.3.2.4). Genes: ddl (SAMN04488524_3626, A0A1W2DDJ5)
  2 D-alanine + ATP = D-alanyl-D-alanine + ADP + phosphate + H(+) [RHEA:11224]
Member: UDP-N-acetylmuramate dehydrogenase (EC 1.3.1.98). Genes: murB (SAMN04488524_2751, A0A1W2BYC0)
  UDP-N-acetyl-alpha-D-muramate + NADP(+) = UDP-N-acetyl-3-O-(1-carboxyvinyl)-alpha-D-glucosamine + NADPH + H(+) [RHEA:12248]
Member: glutamate racemase (EC 5.1.1.3). Genes: murI (SAMN04488524_4489, A0A1W2E7N6)
  L-glutamate = D-glutamate [RHEA:12813]
Member: UDP-N-acetylmuramoyl-L-alanine--D-glutamate ligase (EC 6.3.2.9). Genes: murD (SAMN04488524_0930, A0A1W1ZSQ2)
  UDP-N-acetyl-alpha-D-muramoyl-L-alanine + D-glutamate + ATP = UDP-N-acetyl-alpha-D-muramoyl-L-alanyl-D-glutamate + ADP + phosphate + H(+) [RHEA:16429]
Member: UDP-N-acetylglucosamine 1-carboxyvinyltransferase (EC 2.5.1.7). Genes: murA (SAMN04488524_4273, A0A1W2DZU4)
  phosphoenolpyruvate + UDP-N-acetyl-alpha-D-glucosamine = UDP-N-acetyl-3-O-(1-carboxyvinyl)-alpha-D-glucosamine + phosphate [RHEA:18681]
Member: UDP-N-acetylmuramate--L-alanine ligase (EC 6.3.2.8). Genes: murC (SAMN04488524_0927, A0A1W1ZRN8)
  UDP-N-acetyl-alpha-D-muramate + L-alanine + ATP = UDP-N-acetyl-alpha-D-muramoyl-L-alanine + ADP + phosphate + H(+) [RHEA:23372]
Member: UDP-N-acetylmuramoyl-L-alanyl-D-glutamate--2,6-diaminopimelate ligase (EC 6.3.2.13). Genes: murE (SAMN04488524_0932, A0A1W1ZRE7)
  UDP-N-acetyl-alpha-D-muramoyl-L-alanyl-D-glutamate + meso-2,6-diaminopimelate + ATP = UDP-N-acetyl-alpha-D-muramoyl-L-alanyl-gamma-D-glutamyl-meso-2,6-diaminopimelate + ADP + phosphate + H(+) [RHEA:23676]
Member: peptidoglycan glycosyltransferase (EC 2.4.99.28). Genes: mtgA (SAMN04488524_4690, A0A1W2ECZ2)
  [GlcNAc-(1->4)-Mur2Ac(oyl-L-Ala-gamma-D-Glu-L-Lys-D-Ala-D-Ala)](n)-di-trans,octa-cis-undecaprenyl diphosphate + beta-D-GlcNAc-(1->4)-Mur2Ac(oyl-L-Ala-gamma-D-Glu-L-Lys-D-Ala-D-Ala)-di-trans,octa-cis-undecaprenyl diphosphate = [GlcNAc-(1->4)-Mur2Ac(oyl-L-Ala-gamma-D-Glu-L-Lys-D-Ala-D-Ala)](n+1)-di-trans,octa-cis-undecaprenyl diphosphate + di-trans,octa-cis-undecaprenyl diphosphate + H(+) [RHEA:23708]
Member: UDP-N-acetylmuramoyl-tripeptide--D-alanyl-D-alanine ligase (EC 6.3.2.10). Genes: murF (SAMN04488524_2201, A0A1W2BBP3)
  D-alanyl-D-alanine + UDP-N-acetyl-alpha-D-muramoyl-L-alanyl-gamma-D-glutamyl-meso-2,6-diaminopimelate + ATP = UDP-N-acetyl-alpha-D-muramoyl-L-alanyl-gamma-D-glutamyl-meso-2,6-diaminopimeloyl-D-alanyl-D-alanine + ADP + phosphate + H(+) [RHEA:28374]
Member: phospho-N-acetylmuramoyl-pentapeptide-transferase (EC 2.7.8.13). Genes: mraY (SAMN04488524_0931, A0A1W1ZRT1)
  UDP-N-acetyl-alpha-D-muramoyl-L-alanyl-gamma-D-glutamyl-meso-2,6-diaminopimeloyl-D-alanyl-D-alanine + di-trans,octa-cis-undecaprenyl phosphate = di-trans,octa-cis-undecaprenyl diphospho-N-acetyl-alpha-D-muramoyl-L-alanyl-D-glutamyl-meso-2,6-diaminopimeloyl-D-alanyl-D-alanine + UMP [RHEA:28386]
Member: undecaprenyldiphospho-muramoylpentapeptide beta-N-acetylglucosaminyltransferase (EC 2.4.1.227). Genes: murG (SAMN04488524_0928, A0A1W1ZRS9)
  di-trans,octa-cis-undecaprenyl diphospho-N-acetyl-alpha-D-muramoyl-L-alanyl-D-glutamyl-meso-2,6-diaminopimeloyl-D-alanyl-D-alanine + UDP-N-acetyl-alpha-D-glucosamine = di-trans,octa-cis-undecaprenyl diphospho-[N-acetyl-alpha-D-glucosaminyl-(1->4)]-N-acetyl-alpha-D-muramoyl-L-alanyl-D-glutamyl-meso-2,6-diaminopimeloyl-D-alanyl-D-alanine + UDP + H(+) [RHEA:31227]
Other members. Genes: SAMN04488524_0816 (A0A1W1ZL39), SAMN04488524_1324 (A0A1W2ADC1), SAMN04488524_1399 (A0A1W2AGG3)
